Organism: Aquicella lusitana. Proteins placed by automatic annotation (unreviewed entries).

Sub-pathway: phosphatidylethanolamine from CDP-diacylglycerol
Step 2 of 2: phosphatidylserine decarboxylase (EC 4.1.1.65). Genes: psd (C8D86_11515, A0A370GF25)
  a 1,2-diacyl-sn-glycero-3-phospho-L-serine + H(+) = a 1,2-diacyl-sn-glycero-3-phosphoethanolamine + CO2 [RHEA:20828]

Pathway: phosphatidylethanolamine biosynthesis (phospholipid metabolism) in Aquicella lusitana.
